One subsystem of Path2Models BMID000000142606, a genome-scale metabolic model of Candidatus Nitrosopumilus sp. AR2: 7 reactions and 3 genes.
The model assigns no subsystems; reactions are grouped by the KEGG pathway of their KEGG reaction, so a group may be only a fragment of its pathway. Arrows are two-way because the pipeline did not curate directions.

1. 2-Amino-4-hydroxy-6-(erythro-1,2,3-trihydroxypropyl) dihydropteridine triphosphate hydrolase, EC 3.5.4.16
   H(+) + H2O + 7,8-dihydroneopterin 3'-triphosphate(4-) <=> 2,5-Diamino-6-(5'-triphosphoryl-3',4'-trihydroxy-2'-oxopentyl)- amino-4-oxopyrimidine  (intracellular)
   Genes: folE

2. 2,5-Diaminopyrimidine nucleoside triphosphate mutase, EC 3.5.4.16
   H(+) + triaminopyrimidine triphosphate <=> 2,5-Diamino-6-(5'-triphosphoryl-3',4'-trihydroxy-2'-oxopentyl)- amino-4-oxopyrimidine  (intracellular)
   Genes: folE

3. GTP 8,9-hydrolase, EC 3.5.4.16
   H(+) + H2O + GTP <=> Formamidopyrimidine nucleoside triphosphate  (intracellular)
   Genes: folE

4. formamidopyrimidine nucleoside triphosphate amidohydrolase, EC 3.5.4.16
   H2O + Formamidopyrimidine nucleoside triphosphate <=> 2 H(+) + formate + triaminopyrimidine triphosphate  (intracellular)
   Genes: folE

5. 7-carboxy-7-carbaguanine:ammonia ligase (ADP-forming), EC 6.3.4.20
   H(+) + H2O + 7-cyano-7-deazaguanine + ADP + phosphate <=> NH4(+) + ATP + 7-carboxy-7-deazaguanine  (intracellular)
   Genes: NSED_RS09850

6. 2-amino-4-hydroxy-6-hydroxymethyl-7,8-dihydropteridine-diphosphate:4-aminobenzoate 2-amino-4-hydroxydihydropteridine-6-methenyltransferase, EC 2.5.1.15
   2-Amino-4-hydroxy-6-hydroxymethyl-7,8-dihydropteridine diphosphate + 4-aminobenzoate <=> diphosphate(3-) + 7,8-dihydropteroate  (intracellular)
   Genes: folP

7. 2-amino-4-hydroxy-6-hydroxymethyl-7,8-dihydropteridine:4-aminobenzoate 2-amino-4-hydroxydihydropteridine-6-methenyltransferase, EC 2.5.1.15
   H2O + 7,8-dihydropteroate <=> 4-aminobenzoate + 2-amino-6-(hydroxymethyl)-7,8-dihydropteridin-4-ol  (intracellular)
   Genes: folP

Subsystem: Folate biosynthesis